Phenylalanine metabolism in Vibrio harveyi 1DA3
Subsystem of AGORA2 Vibrio harveyi 1DA3, a genome-scale metabolic model of Vibrio harveyi 1DA3, version 2.01. It holds 14 reactions and 18 genes.

1. 3-deoxy-D-arabino-heptulosonate 7-phosphate synthetase (DDPA), EC 4.1.2.15
   D-Erythrose 4-phosphate + H2O + Phosphoenolpyruvate → 2-Dehydro-3-deoxy-D-arabino-heptonate 7-phosphate + phosphate  (cytosol)
   Genes: unknown gene and (Vibrio_harveyi_1DA3__.RAST.CDS.4719 or Vibrio_harveyi_1DA3__.RAST.CDS.116 or Vibrio_harveyi_1DA3__.RAST.CDS.2016) and unknown gene

2. 3-dehydroquinate synthase (DHQS), EC 4.2.3.4
   2-Dehydro-3-deoxy-D-arabino-heptonate 7-phosphate → 3-Dehydroquinate + phosphate  (cytosol)
   Genes: Vibrio_harveyi_1DA3__.RAST.CDS.3204

3. 3-dehydroquinate dehydratase, irreversible (DHQTi), EC 4.2.1.10
   3-Dehydroquinate → 3-Dehydroshikimate + H2O  (cytosol)
   Genes: Vibrio_harveyi_1DA3__.RAST.CDS.2037

4. shikimate dehydrogenase (SHK3Dr), EC 1.1.1.25
   3-Dehydroshikimate + H+ + NADPH ⇌ NADP+ + Shikimate  (cytosol)
   Genes: Vibrio_harveyi_1DA3__.RAST.CDS.1815

5. shikimate kinase (SHKK), EC 2.7.1.71
   ATP + Shikimate → ADP + H+ + Shikimate 5-phosphate  (cytosol)
   Genes: Vibrio_harveyi_1DA3__.RAST.CDS.3203

6. 3-phosphoshikimate 1-carboxyvinyltransferase (PSCVT), EC 2.5.1.19
   Phosphoenolpyruvate + Shikimate 5-phosphate ⇌ 5-O-(1-Carboxyvinyl)-3-phosphoshikimate + phosphate  (cytosol)
   Genes: Vibrio_harveyi_1DA3__.RAST.CDS.1263

7. chorismate synthase (CHORS), EC 4.2.3.5
   5-O-(1-Carboxyvinyl)-3-phosphoshikimate → chorismate + phosphate  (cytosol)
   Genes: Vibrio_harveyi_1DA3__.RAST.CDS.3064

8. 2-oxopent-4-enoate hydratase (OP4ENH), EC 4.2.1.80
   H2O + 2-Oxopent-4-enoate → 4-Hydroxy-2-oxopentanoate  (cytosol)
   Genes: Vibrio_harveyi_1DA3__.RAST.CDS.4700

9. 4-hydroxy-2-oxopentanoate aldolase (HOPNTAL), EC 4.1.3.39
   4-Hydroxy-2-oxopentanoate → Acetaldehyde + Pyruvate  (cytosol)
   Genes: Vibrio_harveyi_1DA3__.RAST.CDS.5310 or Vibrio_harveyi_1DA3__.RAST.CDS.1143

10. L-Phenylalanine,tetrahydrobiopterin:oxygen oxidoreductase (PHE4MO), EC 1.14.16.1
   O2 + L-phenylalanine + 5,6,7,8-tetrahydrobiopterin → 6,7-dihydrobiopterin + H2O + L-tyrosine  (cytosol)
   Genes: Vibrio_harveyi_1DA3__.RAST.CDS.779

11. Phenylalanine Transaminase (PHETA1), EC 2.6.1.1, 2.6.1.42, 2.6.1.5, 2.6.1.57, 2.6.1.58, 2.6.1.9
   2-Oxoglutarate + L-phenylalanine ⇌ L-glutamate + keto-phenylpyruvate  (cytosol)
   Genes: Vibrio_harveyi_1DA3__.RAST.CDS.3910 and unknown gene

12. Phenylpyruvate:Oxygen Oxidoreductase (Hydroxylating, Decarboxylating) (PPOR), EC 1.13.11.27
   O2 + keto-phenylpyruvate → 2-Hydroxyphenylacetate + CO2  (cytosol)
   Genes: Vibrio_harveyi_1DA3__.RAST.CDS.2383

13. L-Phenylalanine, Tetrahydrobiopterin:Oxygen Oxidoreductase (4-Hydroxylating) (PHETHPTOX2)
   O2 + L-phenylalanine + 5,6,7,8-tetrahydrobiopterin → 4a-hydroxytetrahydrobiopterin + L-tyrosine  (cytosol)
   Genes: Vibrio_harveyi_1DA3__.RAST.CDS.779

14. prephenate dehydratase (PPNDH), EC 4.2.1.51
   H+ + Prephenate → CO2 + H2O + keto-phenylpyruvate  (cytosol)
   Genes: Vibrio_harveyi_1DA3__.RAST.CDS.2024 or (Vibrio_harveyi_1DA3__.RAST.CDS.1850 or Vibrio_harveyi_1DA3__.RAST.CDS.4562)

Genes: Vibrio_harveyi_1DA3__.RAST.CDS.3064, Vibrio_harveyi_1DA3__.RAST.CDS.4719, Vibrio_harveyi_1DA3__.RAST.CDS.116, Vibrio_harveyi_1DA3__.RAST.CDS.2016, Vibrio_harveyi_1DA3__.RAST.CDS.3204, Vibrio_harveyi_1DA3__.RAST.CDS.2037, Vibrio_harveyi_1DA3__.RAST.CDS.5310, Vibrio_harveyi_1DA3__.RAST.CDS.1143, Vibrio_harveyi_1DA3__.RAST.CDS.4700, Vibrio_harveyi_1DA3__.RAST.CDS.779, Vibrio_harveyi_1DA3__.RAST.CDS.3910, Vibrio_harveyi_1DA3__.RAST.CDS.2024, Vibrio_harveyi_1DA3__.RAST.CDS.1850, Vibrio_harveyi_1DA3__.RAST.CDS.4562, Vibrio_harveyi_1DA3__.RAST.CDS.2383, Vibrio_harveyi_1DA3__.RAST.CDS.1263, Vibrio_harveyi_1DA3__.RAST.CDS.1815, Vibrio_harveyi_1DA3__.RAST.CDS.3203